Organism: Durio zibethinus
Source: MapMan bin assignment (PLAZA 5.0)

Genes assigned to this bin (2):
- Duzib068G0772
- Duzib084G0922

MapMan bin: Protein translocation > mitochondrion > inner mitochondrion membrane TIM22 insertion system > component Tim13
Identifier: 23.2.4.5
Parent bin: Protein translocation > mitochondrion > inner mitochondrion membrane TIM22 insertion system
